Organism: Chromohalobacter marismortui. Proteins placed by automatic annotation (unreviewed entries).

Sub-pathway: D-ribose 5-phosphate from beta-D-ribopyranose
Step 2 of 2: ribokinase (EC 2.7.1.15). Genes: rbsK (C8E00_10314, A0A4R7NP54)
  D-ribose + ATP = D-ribose 5-phosphate + ADP + H(+) [RHEA:13697]

Pathway: D-ribose degradation (carbohydrate metabolism) in Chromohalobacter marismortui.
